# RNA processing > RNA surveillance > mRNA deadenylation-dependent decay > mRNA decapping complex

Organism: Quercus lobata
Source: MapMan bin assignment (PLAZA 5.0)

RNA processing > RNA surveillance > mRNA deadenylation-dependent decay > mRNA decapping complex > regulatory component DCP1 (3):
LOC115953763, QL01p011868, QL01p011873

RNA processing > RNA surveillance > mRNA deadenylation-dependent decay > mRNA decapping complex > hydrolase component DCP2 (1):
- DCP2 (decapping 2)

RNA processing > RNA surveillance > mRNA deadenylation-dependent decay > mRNA decapping complex > regulatory component DCP5 (2):
LOC115975835 QL01p000964

RNA processing > RNA surveillance > mRNA deadenylation-dependent decay > mRNA decapping complex > scaffold component VCS (2):
- LOC115954774 (enhancer of mRNA-decapping protein 4-like)
- LOC115992851 (enhancer of mRNA-decapping protein 4-like)

Identifier: 16.4.2.2
Parent bin: RNA processing > RNA surveillance > mRNA deadenylation-dependent decay
Child terms with annotated genes: RNA processing > RNA surveillance > mRNA deadenylation-dependent decay > mRNA decapping complex > regulatory component DCP1 (3); RNA processing > RNA surveillance > mRNA deadenylation-dependent decay > mRNA decapping complex > hydrolase component DCP2 (1); RNA processing > RNA surveillance > mRNA deadenylation-dependent decay > mRNA decapping complex > regulatory component DCP5 (2); RNA processing > RNA surveillance > mRNA deadenylation-dependent decay > mRNA decapping complex > scaffold component VCS (2)
